A KEGG organism pathway
Organism: Companilactobacillus alimentarius (Prokaryotes > Bacteria > Bacilli > Companilactobacillus)
Derived from the reference map by orthology, which does not show that the pathway is active here.

Reactions:
* L-Aspartate => 4-Phospho-L-aspartate. ATP + L-Aspartate <=> ADP + 4-Phospho-L-aspartate (R00480, EC 2.7.2.4). Catalysed by aspartate kinase: LA20249_03140, LA20249_04725.
* Pyruvate + L-Aspartate 4-semialdehyde => (2S,4S)-4-Hydroxy-2,3,4,5-tetrahydrodipicolinate. L-Aspartate 4-semialdehyde + Pyruvate <=> (2S,4S)-4-Hydroxy-2,3,4,5-tetrahydrodipicolinate + H2O (R10147, EC 4.3.3.7). Catalysed by 4-hydroxy-tetrahydrodipicolinate synthase: LA20249_04700.
* (2S,4S)-4-Hydroxy-2,3,4,5-tetrahydrodipicolinate => 2,3,4,5-Tetrahydrodipicolinate. 2,3,4,5-Tetrahydrodipicolinate + NAD+ + H2O <=> (2S,4S)-4-Hydroxy-2,3,4,5-tetrahydrodipicolinate + NADH + H+ (R04198, EC 1.17.1.8). Catalysed by 4-hydroxy-tetrahydrodipicolinate reductase: LA20249_04695.
* (2S,4S)-4-Hydroxy-2,3,4,5-tetrahydrodipicolinate => 2,3,4,5-Tetrahydrodipicolinate. 2,3,4,5-Tetrahydrodipicolinate + NADP+ + H2O <=> (2S,4S)-4-Hydroxy-2,3,4,5-tetrahydrodipicolinate + NADPH + H+ (R04199, EC 1.17.1.8). Catalysed by 4-hydroxy-tetrahydrodipicolinate reductase: LA20249_04695.

Other genes on the map:
* LA20249_04685: aspartate-semialdehyde dehydrogenase [K00133; EC 1.2.1.11]

This pathway is Monobactam biosynthesis - Companilactobacillus alimentarius.
KEGG pathway lali00261
Class: Metabolism > Biosynthesis of other secondary metabolites

Monobactams are beta-lactam antibiotics containing a monocyclic beta-lactam nucleus, which is structurally different from penicillin and cephalosporin core structures with another fused ring. This diagram shows biosynthesis of nocardicin A, a naturally occurring monobactam, via the pentapeptide formed by condensation of L-4-hydroxyphenylglycine (L-pHPG), L-arginine and L-serine. Other naturally occurring monobactams are also shown but the biosynthetic pathway is not yet fully characterized. Sulfazecin and other 3-aminomonobactamic acid derivatives are derived from serine or threonine, and tabtoxinine-beta-lactam is a phytotoxin. Aztreonam, a synthetic monobactam originally isolated as SQ 26,180 from Chromobacterium violaceum, is the first clinically used monobactam.
